AGORA2 Escherichia coli ERR1203920: Galactose metabolism
Organism: Escherichia coli ERR1203920
11 reactions and 15 genes.

- D-Galactonate => 2-Dehydro-3-deoxy-D-galactonate + Water in the cytosol. galactonate dehydratase (EC 4.2.1.6), encoded by ERR1203920.contigs.RAST.CDS.1946. MetaNetX MNXR2500.
- 2-Dehydro-3-deoxy-D-galactonate + ATP => 2-Dehydro-3-deoxy-D-galactonate 6-phosphate + ADP + proton in the cytosol. 2-dehydro-3-deoxygalactonokinase (EC 2.7.1.58), encoded by ERR1203920.contigs.RAST.CDS.1159 or ERR1203920.contigs.RAST.CDS.1948. MetaNetX MNXR33792.
- 2-Dehydro-3-deoxy-D-galactonate 6-phosphate <=> Glyceraldehyde 3-phosphate + Pyruvate in the cytosol. 2-dehydro-3-deoxy-6-phosphogalactonate aldolase (EC 4.1.2.21), encoded by ERR1203920.contigs.RAST.CDS.1947 or ERR1203920.contigs.RAST.CDS.1158. MetaNetX MNXR55208.
- D-Tagatose 1,6-biphosphate <=> Dihydroxyacetone phosphate + Glyceraldehyde 3-phosphate in the cytosol. Tagatose-bisphosphate aldolase (EC 4.1.2.40), encoded by ERR1203920.contigs.RAST.CDS.2095. MetaNetX MNXR51075.
- Galactitol 1-phosphate + Nicotinamide adenine dinucleotide <=> proton + Nicotinamide adenine dinucleotide - reduced + D-Tagatose 6-phosphate in the cytosol. Galactitol-1-phosphate dehydrogenase (EC 1.1.1.251), encoded by ERR1203920.contigs.RAST.CDS.3612. MetaNetX MNXR2713.
- Water + Lactose => D-Galactose + D-glucose in the cytosol. b-galactosidase (EC 3.2.1.23), encoded by ERR1203920.contigs.RAST.CDS.27. MetaNetX MNXR93705.
- ATP + D-Galactose => ADP + D-galactopyranose 1-phosphate + proton in the cytosol. Galactokinase (EC 2.7.1.6), encoded by ERR1203920.contigs.RAST.CDS.4717. MetaNetX MNXR32659.
- D-galactopyranose 1-phosphate + proton + UTP <=> Diphosphate + UDP-D-galactose(2-) in the cytosol. Galactose-1-Phosphate Uridylyltransferase (EC 2.7.7.10, 2.7.7.64), encoded by ERR1203920.contigs.RAST.CDS.4718. Rhea 14212; KEGG R00502; MetaNetX MNXR100014.
- UDPglucose <=> UDP-D-galactose(2-) in the cytosol. UDPglucose 4-Epimerase (EC 5.1.3.2), encoded by ERR1203920.contigs.RAST.CDS.1678 or ERR1203920.contigs.RAST.CDS.4719 or ERR1203920.contigs.RAST.CDS.114. KEGG R00291; MetaNetX MNXR105057.
- D-galactopyranose 1-phosphate + UDPglucose <=> D-Glucose 1-phosphate + UDP-D-galactose(2-) in the cytosol. UDPglucose-Hexose-1-Phosphate Uridylyltransferase (EC 2.7.7.12), no gene assigned. KEGG R00955; MetaNetX MNXR105090.
- D-Glucose 1-phosphate + proton + UTP <=> Diphosphate + UDPglucose in the cytosol. UTP-Glucose-1-Phosphate Uridylyltransferase (EC 2.7.7.9), encoded by ERR1203920.contigs.RAST.CDS.120 or ERR1203920.contigs.RAST.CDS.2984. MetaNetX MNXR69105.

Genes: ERR1203920.contigs.RAST.CDS.1159, ERR1203920.contigs.RAST.CDS.1948, ERR1203920.contigs.RAST.CDS.1947, ERR1203920.contigs.RAST.CDS.1158, ERR1203920.contigs.RAST.CDS.1946, ERR1203920.contigs.RAST.CDS.4717, ERR1203920.contigs.RAST.CDS.4718, ERR1203920.contigs.RAST.CDS.120, ERR1203920.contigs.RAST.CDS.2984, ERR1203920.contigs.RAST.CDS.3612, ERR1203920.contigs.RAST.CDS.27, ERR1203920.contigs.RAST.CDS.2095, ERR1203920.contigs.RAST.CDS.1678, ERR1203920.contigs.RAST.CDS.4719, ERR1203920.contigs.RAST.CDS.114